UDP-alpha-D-glucuronate biosynthesis in Acidipropionibacterium virtanenii

Class: Nucleotide-sugar biosynthesis. Proteins placed by automatic annotation (unreviewed entries).

Sub-pathway: UDP-alpha-D-glucuronate from UDP-alpha-D-glucose
Step 1 of 1: UDP-glucose 6-dehydrogenase (EC 1.1.1.22). Genes: ugd (JS278_02206, A0A344UVR0)
  UDP-alpha-D-glucose + 2 NAD(+) + H2O = UDP-alpha-D-glucuronate + 2 NADH + 3 H(+) [RHEA:23596]
